Purine and Pyrimidine Biosynthesis in Rheinheimera perlucida DSM 18276
Subsystem of EMBL GEMs Rheinheimera perlucida DSM 18276, a genome-scale metabolic model of Rheinheimera perlucida DSM 18276. It holds 23 reactions and 24 genes.
The model file names no subsystems; reactions are grouped by the subsystem or pathway that their identifiers have in BiGG, VMH, KEGG or MetaCyc, so a group may be only a fragment of its pathway.

reaction | equation | compartment | EC | gene rule | PMID
ADSS: Adenylosuccinate synthase | L-Aspartate + GTP + IMP → N6-(1,2-Dicarboxyethyl)-AMP + GDP + 2 H+ + Phosphate | cytosol | 6.3.4.4 | WP_019675931.1 | -
ADSL1r: Adenylsuccinate lyase | N6-(1,2-Dicarboxyethyl)-AMP ⇌ AMP + Fumarate | cytosol | 4.3.2.2 | WP_019676577.1 | -
ADSL2r: Adenylosuccinate lyase | (S)-2-[5-Amino-1-(5-phospho-D-ribosyl)imidazole-4-carboxamido]succinate ⇌ 5-Amino-1-(5-Phospho-D-ribosyl)imidazole-4-carboxamide + Fumarate | cytosol | 4.3.2.2 | WP_019676577.1 | -
AICART: Phosphoribosylaminoimidazolecarboxamide formyltransferase | 10-Formyltetrahydrofolate + 5-Amino-1-(5-Phospho-D-ribosyl)imidazole-4-carboxamide ⇌ 5-Formamido-1-(5-phospho-D-ribosyl)imidazole-4-carboxamide + 5,6,7,8-Tetrahydrofolate | cytosol | 2.1.2.3 | WP_019676481.1 | -
IMPC: IMP cyclohydrolase | H2O + IMP ⇌ 5-Formamido-1-(5-phospho-D-ribosyl)imidazole-4-carboxamide | cytosol | 3.5.4.10 | WP_019676481.1 | -
GARFT: Phosphoribosylglycinamide formyltransferase | 10-Formyltetrahydrofolate + N1-(5-Phospho-D-ribosyl)glycinamide ⇌ N2-Formyl-N1-(5-phospho-D-ribosyl)glycinamide + H+ + 5,6,7,8-Tetrahydrofolate | cytosol | 2.1.2.2 | WP_019676084.1 | -
PRFGS: Phosphoribosylformylglycinamidine synthase | ATP + N2-Formyl-N1-(5-phospho-D-ribosyl)glycinamide + L-Glutamine + H2O → ADP + 2-(Formamido)-N1-(5-phospho-D-ribosyl)acetamidine + L-Glutamate + H+ + Phosphate | cytosol | 6.3.5.3 | WP_019677083.1 | -
PRAIS: Phosphoribosylaminoimidazole synthase | ATP + 2-(Formamido)-N1-(5-phospho-D-ribosyl)acetamidine → ADP + 5-amino-1-(5-phospho-D-ribosyl)imidazole + 2 H+ + Phosphate | cytosol | 6.3.3.1 | WP_019676083.1 | -
AIRC2: Phosphoribosylaminoimidazole carboxylase | 5-amino-1-(5-phospho-D-ribosyl)imidazole + ATP + Bicarbonate → 5-phosphoribosyl-5-carboxyaminoimidazole + ADP + H+ + Phosphate | cytosol | 6.3.4.18 | WP_019676262.1 | -
AIRC3: Phosphoribosylaminoimidazole carboxylase (mutase rxn) | 5-amino-1-(5-phospho-D-ribosyl)imidazole-4-carboxylate ⇌ 5-phosphoribosyl-5-carboxyaminoimidazole | cytosol | 5.4.99.18 | WP_019676263.1 | -
ASPCT: Aspartate carbamoyltransferase | L-Aspartate + Carbamoyl phosphate → N-Carbamoyl-L-aspartate + H+ + Phosphate | cytosol | 2.1.3.2 | WP_019675987.1 | -
DHORTS: Dihydroorotase | (S)-Dihydroorotate + H2O ⇌ N-Carbamoyl-L-aspartate + H+ | cytosol | 3.5.2.3 | WP_019676319.1 or WP_026349273.1 | -
CTPS2: CTP synthase (glutamine) | ATP + L-Glutamine + H2O + UTP → ADP + CTP + L-Glutamate + 2 H+ + Phosphate | cytosol | 6.3.4.2 | WP_019677615.1 | -
DHORD2: Dihydoorotic acid dehydrogenase (quinone8) | (S)-Dihydroorotate + Ubiquinone-8 → Orotate + Ubiquinol-8 | cytosol | - | WP_019674346.1 | -
ORPT: Orotate phosphoribosyltransferase | Orotidine 5'-phosphate + Diphosphate ⇌ Orotate + 5-Phospho-alpha-D-ribose 1-diphosphate | cytosol | 2.4.2.10 | WP_019675223.1 | -
GLUPRT: Glutamine phosphoribosyldiphosphate amidotransferase | L-Glutamine + H2O + 5-Phospho-alpha-D-ribose 1-diphosphate → L-Glutamate + Diphosphate + 5-Phospho-beta-D-ribosylamine | cytosol | 2.4.2.14 | WP_019674816.1 | -
PRAGSr: Phosphoribosylglycinamide synthase | ATP + Glycine + 5-Phospho-beta-D-ribosylamine ⇌ ADP + N1-(5-Phospho-D-ribosyl)glycinamide + H+ + Phosphate | cytosol | 6.3.4.13 | WP_019675688.1 | -
GART: GAR transformylase-T | ATP + Formate + N1-(5-Phospho-D-ribosyl)glycinamide → ADP + N2-Formyl-N1-(5-phospho-D-ribosyl)glycinamide + H+ + Phosphate | cytosol | 2.1.2.- | WP_019674422.1 | -
DHORD5: Dihydroorotic acid (menaquinone-8) | (S)-Dihydroorotate + Menaquinone 8 → Menaquinol 8 + Orotate | cytosol | - | WP_019674346.1 | -
IMPD: IMP dehydrogenase | H2O + IMP + NAD+ → H+ + NADH + Xanthosine 5'-phosphate | cytosol | 1.1.1.205 | WP_019674187.1 or WP_019675424.1 or WP_019675605.1 or WP_019675657.1 | -
GMPS2: GMP synthase | ATP + L-Glutamine + H2O + Xanthosine 5'-phosphate → AMP + L-Glutamate + GMP + 2 H+ + Diphosphate | cytosol | 6.3.5.2 | WP_019675656.1 | -
OMPDC: Orotidine-5'-phosphate decarboxylase | H+ + Orotidine 5'-phosphate → CO2 + UMP | cytosol | 4.1.1.23 | WP_026349126.1 | -
PRASCSi: Phosphoribosylaminoimidazolesuccinocarboxamide synthase | 5-amino-1-(5-phospho-D-ribosyl)imidazole-4-carboxylate + L-Aspartate + ATP → (S)-2-[5-Amino-1-(5-phospho-D-ribosyl)imidazole-4-carboxamido]succinate + ADP + H+ + Phosphate | cytosol | 6.3.2.6 | WP_019676743.1 | -

Genes: WP_019676577.1, WP_019675931.1, WP_019676481.1, WP_019676262.1, WP_019676263.1, WP_019675987.1, WP_019677615.1, WP_019674346.1, WP_019676319.1, WP_026349273.1, WP_019676084.1, WP_019674422.1, WP_019674816.1, WP_019675656.1, WP_019674187.1, WP_019675424.1, WP_019675605.1, WP_019675657.1, WP_026349126.1, WP_019675223.1, WP_019675688.1, WP_019676083.1, WP_019676743.1, WP_019677083.1